# Flagellar assembly - Listeria grayi
KEGG pathway lgz02040
Organism: Listeria grayi (Prokaryotes > Bacteria > Bacilli > Listeria)
Genes are placed on KEGG's reference pathway by orthology. The organism may not use every step.
Class: Cellular Processes > Cell motility

Genes
  NCTC10812_02046: flagellar hook-basal body protein FliE [K02408]
  fliF (NCTC10812_02045): Flagellar M-ring protein [K02409]
  fliG (NCTC10812_02044): Flagellar motor switch protein FliG [K02410]
  NCTC10812_02043: flagellar assembly protein H [K02411]
  yscN (NCTC10812_02042): Probable ATP synthase YscN [K02412; EC 7.4.2.8]
  fliM (NCTC10812_02059): Flagellar motor switch protein FliM [K02416]
  cheC (NCTC10812_02058): CheY-P phosphatase CheC [K02417]
  NCTC10812_02060: flagellar motor switch protein [K02417]
  NCTC10812_02065: flagellar motor switch protein [K02417]
  fliP (NCTC10812_02082): Flagellar biosynthetic protein fliP precursor [K02419]
  fliQ (NCTC10812_02081): Flagellar biosynthetic protein FliQ [K02420]
  fliR (NCTC10812_02080): Flagellar biosynthetic protein fliR [K02421]
  flhA (NCTC10812_02078): Flagellar biosynthesis protein flhA [K02400]
  flhB (NCTC10812_02079): Flagellar biosynthetic protein flhB [K02401]
  flgB (NCTC10812_02048): Flagellar basal body rod protein FlgB [K02387]
  flgC (NCTC10812_02047): Putative proximal rod protein [K02388]
  NCTC10812_02062: flagellar basal body rod modification protein [K02389]
  flgE (NCTC10812_02061): Flagellar hook protein flgE [K02390]
  flgG (NCTC10812_02076): Distal rod protein [K02392]
  flgK (NCTC10812_02053): Flagellar hook-associated protein 1 [K02396]
  flgL (NCTC10812_02052): Hook-filament junction protein [K02397]
  hag (NCTC10812_02068): Flagellin [K02406]
  fliD (NCTC10812_02051): Flagellar cap protein [K02407]
  NCTC10812_02050: flagellar protein FliS [K02422]
  motA (NCTC10812_02073): Chemotaxis protein MotA [K02556]
  motB (NCTC10812_02072): Chemotaxis protein MotB [K02557]
  sigA (NCTC10812_01405): Sigma-A [K03086]
  NCTC10812_02428: RNA polymerase factor sigma-54 [K03092]
